A KEGG organism pathway
Organism: Neodiprion virginianus (Eukaryotes > Animals > Insects > Hymenoptera)
The steps and any description are KEGG's general ones. This genome's genes are matched to them by orthology.
Only part of this genome's gene assignments is listed here.

Reactions:
  L-Cysteine => 3-Sulfino-L-alanine. L-Cysteine + Oxygen <=> 3-Sulfino-L-alanine (R00893, EC 1.13.11.20). Catalysed by cysteine dioxygenase: 124298937.
  L-Cysteate => Taurine. L-Cysteate <=> Taurine + CO2 (R01682, EC 4.1.1.15, 4.1.1.29). Catalysed by glutamate decarboxylase: Gad1 (124303860); sulfinoalanine decarboxylase / aspartate 1-decarboxylase: 124307844, 124308800.
  Taurine => 5-L-Glutamyl-taurine. (5-L-Glutamyl)-peptide + Taurine <=> Peptide + 5-L-Glutamyl-taurine (R01687, EC 2.3.2.2). Catalysed by gamma-glutamyltranspeptidase / glutathione hydrolase / leukotriene-C4 hydrolase: 124305899.
  3-Sulfino-L-alanine => Hypotaurine. 3-Sulfino-L-alanine <=> Hypotaurine + CO2 (R02466, EC 4.1.1.15, 4.1.1.29). Catalysed by glutamate decarboxylase: Gad1; sulfinoalanine decarboxylase / aspartate 1-decarboxylase: 124307844, 124308800.
  Cysteamine => Hypotaurine. Cysteamine + Oxygen <=> Hypotaurine (R02467, EC 1.13.11.19). Catalysed by cysteamine dioxygenase: 124300119.

This pathway is Taurine and hypotaurine metabolism - Neodiprion virginianus.
KEGG pathway nvg00430
Class: Metabolism > Metabolism of other amino acids
